XMP biosynthesis via de novo pathway in Tilletiopsis washingtonensis

Class: Purine metabolism. Proteins placed by automatic annotation (unreviewed entries).

Sub-pathway: XMP from IMP
Step 1 of 1: IMP dehydrogenase (EC 1.1.1.205). Genes: FA09DRAFT_321631 (A0A316Z2J8)
  IMP + NAD(+) + H2O = XMP + NADH + H(+) [RHEA:11708]
